Phytohormone action > abscisic acid > biosynthesis > zeaxanthin epoxidase (ABA1)
Eucalyptus grandis, MapMan bin assignment (PLAZA 5.0)

Identifier: 11.1.1.1
Parent bin: Phytohormone action > abscisic acid > biosynthesis

Genes assigned to this bin (2):
- LOC104418568 (zeaxanthin epoxidase, chloroplastic)
- LOC104418569 (zeaxanthin epoxidase, chloroplastic)
